CTP biosynthesis via de novo pathway in Stenotrophomonas daejeonensis

Class: Pyrimidine metabolism. Proteins placed by automatic annotation (unreviewed entries).

Sub-pathway: UDP from UMP (UMPK route)
Step 1 of 1: UMP kinase (EC 2.7.4.22). Genes: pyrH (ABB34_04350, A0A0R0DZH9)
  UMP + ATP = UDP + ADP [RHEA:24400]

Sub-pathway: CTP from UDP
Step 2 of 2: CTP synthase (glutamine hydrolyzing) (EC 6.3.4.2). Genes: pyrG (ABB34_11335, A0A0R0DZ93)
  UTP + L-glutamine + ATP + H2O = CTP + L-glutamate + ADP + phosphate + 2 H(+) [RHEA:26426]
  L-glutamine + H2O = L-glutamate + NH4(+) [RHEA:15889]
  UTP + NH4(+) + ATP = CTP + ADP + phosphate + 2 H(+) [RHEA:16597]
